One subsystem of Path2Models BMID000000141799, a genome-scale metabolic model of Pan troglodytes: 10 reactions and 13 genes.
The model assigns no subsystems; reactions are grouped by the KEGG pathway of their KEGG reaction, so a group may be only a fragment of its pathway. Arrows are two-way because the pipeline did not curate directions.

reaction | equation | compartment | EC | gene rule | PMID
MNXR16397_i | CMP-N-acetyl-beta-neuraminate + MNXM6481 <=> MNXM13384 + CMP | intracellular | 2.4.99.4 | ST3GAL1 or ST3GAL2 | -
MNXR59981_i | UDP + MNXM6481 <=> UDP-alpha-D-galactose + N-acetyl-beta-D-galactosaminyl-(1->3)-alpha-D-galactosyl-(1->4)-beta-D-galactosyl-(1->4)-beta-D-glucosyl-(1<->1)-ceramide | intracellular | - | B3GALT5 | -
alpha-N-Acetyl-D-galactosaminide N-acetylgalactosaminohydrolase | H2O + N-acetyl-alpha-D-galactosaminyl-(1->3)-N-acetyl-beta-D-galactosaminyl-(1->3)-alpha-D-galactosyl-(1->4)-beta-D-galactosyl-(1->4)-beta-D-glucosyl-(1<->1)-ceramide <=> N-acetyl-D-galactosamine + N-acetyl-beta-D-galactosaminyl-(1->3)-alpha-D-galactosyl-(1->4)-beta-D-galactosyl-(1->4)-beta-D-glucosyl-(1<->1)-ceramide | intracellular | 3.2.1.49 | NAGA | -
Trihexosylceramide N-acetylhexosaminohydrolase | H2O + N-acetyl-beta-D-galactosaminyl-(1->3)-alpha-D-galactosyl-(1->4)-beta-D-galactosyl-(1->4)-beta-D-glucosyl-(1<->1)-ceramide <=> N-acetyl-D-galactosamine + alpha-D-galactosyl-(1->4)-beta-D-galactosyl-(1->4)-D-glucosyl-(1<->1)-ceramide | intracellular | 3.2.1.52 | HEXB or CELF6 | -
UDP-galactose:lactosylceramide 4II-alpha-D-galactosyltransferase | lactosyl-N-acylsphingosine + UDP-alpha-D-galactose <=> H(+) + UDP + alpha-D-galactosyl-(1->4)-beta-D-galactosyl-(1->4)-D-glucosyl-(1<->1)-ceramide | intracellular | 2.4.1.228 | A4GALT | -
Trihexosylceramide galactohydrolase | lactosyl-N-acylsphingosine + D-galactopyranose <=> H2O + alpha-D-galactosyl-(1->4)-beta-D-galactosyl-(1->4)-D-glucosyl-(1<->1)-ceramide | intracellular | 3.2.1.22, 3.2.1.47 | GLA | -
UDP-N-Acetyl-D-galactosamine:D-galactosyl-1,4-D-galactosyl-1,4--D-glucosylceramide beta-N-acetyl-D-galactosaminyltransferase | H(+) + UDP + N-acetyl-beta-D-galactosaminyl-(1->3)-alpha-D-galactosyl-(1->4)-beta-D-galactosyl-(1->4)-beta-D-glucosyl-(1<->1)-ceramide <=> alpha-D-galactosyl-(1->4)-beta-D-galactosyl-(1->4)-D-glucosyl-(1<->1)-ceramide + UDP-N-acetyl-alpha-D-galactosamine | intracellular | 2.4.1.79 | B3GALNT1 | -
UDP-N-acetyl-D-galactosamine:N-acetyl-D-galactosaminyl-1,3-D-galactosyl-1,4-D-galactosyl-1,4-D-glucosylceramide alpha-N-acetylgalactosaminyltransferase | H(+) + UDP + N-acetyl-alpha-D-galactosaminyl-(1->3)-N-acetyl-beta-D-galactosaminyl-(1->3)-alpha-D-galactosyl-(1->4)-beta-D-galactosyl-(1->4)-beta-D-glucosyl-(1<->1)-ceramide <=> UDP-N-acetyl-alpha-D-galactosamine + N-acetyl-beta-D-galactosaminyl-(1->3)-alpha-D-galactosyl-(1->4)-beta-D-galactosyl-(1->4)-beta-D-glucosyl-(1<->1)-ceramide | intracellular | 2.4.1.88 | GBGT1 | -
MNXR59957_i | GDP-beta-L-fucose(2-) + MNXM9311 <=> MNXM13375 + GDP(2-) | intracellular | 2.4.1.152 | FUT9 | -
galactoside 2-alpha-L-fucosyltransferase / xyloglucan alpha-(1,2)-fucosyltransferase (FUT1) (FT1) | GDP-beta-L-fucose(2-) + MNXM6481 <=> MNXM13344 + GDP(2-) | intracellular | 2.4.1.69 | FUT2 or FUT1 | -

Genes: ST3GAL1, ST3GAL2, B3GALT5, NAGA, A4GALT, HEXB, CELF6, FUT9, FUT2, FUT1, GLA, B3GALNT1, GBGT1

Subsystem: Glycosphingolipid biosynthesis - globo series